Path2Models BMID000000142071: Pentose and glucuronate interconversions
Organism: Cyanobacterium stanieri (strain ATCC 29140 / PCC 7202)
2 reactions and 2 genes.
The model assigns no subsystems; reactions are grouped by the KEGG pathway of their KEGG reaction, so a group may be only a fragment of its pathway. Arrows are two-way because the pipeline did not curate directions.

reaction | equation | compartment | EC | gene rule | PMID
MNXR4653_i: D-Ribulose-5-phosphate 3-epimerase | D-xylulose 5-phosphate(2-) <-> D-ribulose 5-phosphate(2-) | intracellular | 5.1.3.1 | Cyast_1409 | -
MNXR24865_i: UDP-glucose:NAD+ 6-oxidoreductase | H2O + UDP-D-glucose(2-) + 2 NAD(+) <-> 3 H(+) + 2 NADH(2-) + UDP-alpha-D-glucuronate(3-) | intracellular | 1.1.1.22 | Cyast_0885 | -